A KEGG organism pathway
Organism: Corynebacterium wankanglinii (Prokaryotes > Bacteria > Actinomycetota > Corynebacterium)
Derived from the reference map by orthology, which does not show that the pathway is active here.

[Reactions]
  2-Oxo-3-hydroxy-4-phosphobutanoate <=> O-Phospho-4-hydroxy-L-threonine. O-Phospho-4-hydroxy-L-threonine + 2-Oxoglutarate <=> 2-Oxo-3-hydroxy-4-phosphobutanoate + L-Glutamate (R05085, EC 2.6.1.52). Catalysed by phosphoserine aminotransferase: IA203_03765.
  Pyridoxine phosphate => Pyridoxal phosphate. Pyridoxine phosphate + Oxygen <=> Hydrogen peroxide + Pyridoxal phosphate (R00278, EC 1.4.3.5). Catalysed by pyridoxamine 5'-phosphate oxidase: IA203_04890.
  D-Ribose 5-phosphate + D-Glyceraldehyde 3-phosphate + L-Glutamine => Pyridoxal phosphate. D-Ribose 5-phosphate + D-Glyceraldehyde 3-phosphate + L-Glutamine <=> Pyridoxal phosphate + L-Glutamate + 3 H2O + Orthophosphate (R10089, EC 4.3.3.6). Catalysed by pyridoxal 5'-phosphate synthase pdxS subunit: pdxS (IA203_06515).
  Pyridoxal => Pyridoxal phosphate. ATP + Pyridoxal <=> ADP + Pyridoxal phosphate (R00174, EC 2.7.1.35). Catalysed by pyridoxine kinase: pdxY (IA203_09015).
  Pyridoxine <=> Pyridoxal. Pyridoxine + Oxygen <=> Pyridoxal + Hydrogen peroxide (R01711, EC 1.4.3.5). Catalysed by pyridoxamine 5'-phosphate oxidase: IA203_04890.
  Pyridoxine => Pyridoxine phosphate. ATP + Pyridoxine <=> ADP + Pyridoxine phosphate (R01909, EC 2.7.1.35). Catalysed by pyridoxine kinase: pdxY.
  Pyridoxamine phosphate => Pyridoxal phosphate. Pyridoxamine phosphate + H2O + Oxygen <=> Pyridoxal phosphate + Ammonia + Hydrogen peroxide (R00277, EC 1.4.3.5). Catalysed by pyridoxamine 5'-phosphate oxidase: IA203_04890.
  Pyridoxamine <=> Pyridoxal. Pyridoxamine + H2O + Oxygen <=> Pyridoxal + Ammonia + Hydrogen peroxide (R01710, EC 1.4.3.5). Catalysed by pyridoxamine 5'-phosphate oxidase: IA203_04890.
  Pyridoxamine => Pyridoxamine phosphate. ATP + Pyridoxamine <=> ADP + Pyridoxamine phosphate (R02493, EC 2.7.1.35). Catalysed by pyridoxine kinase: pdxY.

This pathway is Vitamin B6 metabolism - Corynebacterium wankanglinii.
KEGG pathway cwk00750
Class: Metabolism > Metabolism of cofactors and vitamins
